EMBL GEMs Legionella maceachernii ATCC 35300: TCA cycle
Organism: Legionella maceachernii ATCC 35300
3 reactions and 1 gene.
The model file names no subsystems; reactions are grouped by the subsystem or pathway that their identifiers have in BiGG, VMH, KEGG or MetaCyc, so a group may be only a fragment of its pathway.

reaction | equation | compartment | EC | gene rule | PMID
OOR3r: 2-oxoglutarate synthase (rev) | 2-Oxoglutarate + CoA + H+ + Oxidized ferredoxin → CO2 + Succinyl-CoA + Reduced ferredoxin | cytosol | 1.2.7.3 | - | -
PDHcr: Pyruvate dehydrogenase (dihydrolipoamide dehydrogenase) reversible | NAD+ + Dihydrolipoamide → H+ + NADH + Lipoamide | cytosol | 1.8.1.4 | - | -
AKGDa: Oxoglutarate dehydrogenase (lipoamide) | 2-Oxoglutarate + H+ + Lipoamide ⇌ CO2 + S Succinyldihydrolipoamide | cytosol | 1.2.4.2 | WP_058451891.1 | -